MapMan bin: Protein biosynthesis > ribosome biogenesis > small ribosomal subunit (SSU) > SSU processome > pre-40S ribosomal subunit nuclear assembly > MPP10 module > assembly factor (Mpp10)
Species: Carica papaya
Database: MapMan bin assignment (PLAZA 5.0)
Identifier: 17.1.3.2.1.1.3
Parent bin: Protein biosynthesis > ribosome biogenesis > small ribosomal subunit (SSU) > SSU processome > pre-40S ribosomal subunit nuclear assembly > MPP10 module

Genes assigned to this bin (1):
- Cpa.g.sc76.31
